Selenocysteinyl-tRNA(Sec) biosynthesis in Trichosporon asahii var. asahii CBS 8904

Class: Aminoacyl-tRNA biosynthesis. Proteins placed by automatic annotation (unreviewed entries).

Other members. Genes: A1Q2_03289 (K1VS68), A1Q2_07342 (K1W9K7)
